Organism: Anthoceros agrestis
Source: MapMan bin assignment (PLAZA 5.0)

Genes assigned to this bin (1):
- AagrBONN_evm.TU.Sc2ySwM_228.2791

MapMan bin: DNA damage response > base excision repair (BER) > oxoguanine DNA glycosylase (OGG1)
Identifier: 14.5.2
Parent bin: DNA damage response > base excision repair (BER)
